Phosphatidylglycerol biosynthesis in Alkalihalophilus marmarensis DSM 21297

Class: Phospholipid metabolism. Proteins placed by automatic annotation (unreviewed entries).

Sub-pathway: phosphatidylglycerol from CDP-diacylglycerol
Step 1 of 2: CDP-diacylglycerol--glycerol-3-phosphate 1-phosphatidyltransferase (EC 2.7.8.5). Genes: A33I_12025 (U6SRV0)
  a CDP-1,2-diacyl-sn-glycerol + sn-glycerol 3-phosphate = a 1,2-diacyl-sn-glycero-3-phospho-(1'-sn-glycero-3'-phosphate) + CMP + H(+) [RHEA:12593]
